Biological oxidations

Organism: Canis familiaris
Source: Reactome R-CFA-211859; GO: xenobiotic metabolic process (GO:0006805)

Inferred computationally, by protein orthology, from the curated human pathway; names of forms and residue numbers follow that pathway's proteins.

Part of: Metabolism
Sub-pathways:
- Aflatoxin activation and detoxification
- Phase I - Functionalization of compounds
- Phase II - Conjugation of compounds

Members (sub-pathways included) (146): A0A8I3RZB1, A0A8I3S2G2, AADAC, ABHD10, ABHD14B, ACSM5, ACSS1, ACSS2, ACY1, ADH4, ADH5, AHCY, AHR, AHRR, AKR7A2, ALDH1A1, ALDH1B1, ALDH2, AOC2, AOC3, ARNT, ARNT2, BPHL, BPNT1, BPNT2, CBR3, CES1, CES2, CHAC1, CHAC2, CMBL, CNDP2, COMT, CTSK, CYB5B, CYB5R3, CYP11A1, CYP11B1, CYP19A1, CYP1B1, CYP21A2, CYP24A1, CYP26A1, CYP26B1, CYP26C1, CYP27A1, CYP27B1, CYP2A13, CYP2A25, CYP2B6, CYP2D15, CYP2E1, CYP2F1, CYP2J2, CYP2S1, CYP2U1, CYP2W1, CYP39A1, CYP3A12, CYP3A26, CYP46A1, CYP4A38, CYP4A39, CYP4B1, CYP4F22, CYP4V2, CYP51A1, CYP7A1, CYP7B1, CYP8B1, DPEP1, DPEP2, EPHX1, ESD, FDX1, FDX2, FDXR, FMO1, FMO2, FMO3, GGCT, GGT1, GGT6, GGT7, GLYAT, GLYATL3, GSS, GSTA4, GSTK1, GSTM3, GSTO1, GSTO2, GSTP1, GSTZ1, HPGDS, LOC100856533, LOC119863926, LOC119865014, LOC119868939, LOC119876349, LOC474938, LOC479821, LOC479822, LOC479912, LOC482182, MAOA, MAT1A, MAT2A, MAT2B, MGST1, MGST2, MGST3, MTARC2, MTR, MTRR, N6AMT1, NCOA1, NCOA2, NNMT, NQO2, NR1H4, OPLAH, PAOX, PODXL2, POMC, PTGIS, PTGS1, RXRA, SLC35D1, SMOX, SULT1A1, SULT1B1, SULT1C2, SULT1C4, SULT2B1, SULT4A1, SULT6B1, TBXAS1, TPMT, TPST1, TPST2, TRMT112, UGDH, UGP2, UGT1A6, UXS1